Polypeptide chain elongation in Malaciobacter molluscorum LMG 25693

Class: Protein biosynthesis. Proteins placed by automatic annotation (unreviewed entries).

Other members. Genes: efp (CPU12_03350, A0A2G1DK77)
